A KEGG organism pathway
Organism: Borrelia sp. HM (Prokaryotes > Bacteria > Spirochaetota > Borrelia)
Genes are placed on KEGG's reference pathway by orthology. The organism may not use every step.

## Interactions and regulation (reference wiring, genes placed by orthology)
- Key: -> activation, -| inhibition, => induced expression, =| repressed expression, --- binding, -+- dissociation, ..> indirect effect, -/- lost interaction, ... state change.
- ptsI -> ptsH (phosphorylation)
- ptsH -> nagE; the complex of ptsG_1/ptsG_2 + nagE (phosphorylation)
- nagE is linked to D-Glucose 6-phosphate (relation type not given)
- nagE is linked to N-Acetyl-D-glucosamine 6-phosphate (relation type not given)
- The complex of ptsG_1/ptsG_2 + nagE is linked to Maltose 6'-phosphate/D-Glucose 6-phosphate (relation type not given)
- nagE is linked to Arbutin 6-phosphate/Salicin 6-phosphate/6-Phospho-beta-D-glucosyl-(1,4)-D-glucose (relation type not given)
- nagE is linked to N-Acetylmuramic acid 6-phosphate (relation type not given)
- nagE is linked to alpha,alpha'-Trehalose 6-phosphate (relation type not given)
- ptsH -> frwC/fruA (phosphorylation)
- D-Glucose is linked to nagE (relation type not given)
- pfkB is linked to beta-D-Fructose 1,6-bisphosphate (relation type not given)
- N-Acetyl-D-glucosamine is linked to nagE (relation type not given)
- Maltose/D-Glucose is linked to the complex of ptsG_1/ptsG_2 + nagE (relation type not given)
- Arbutin/Salicin/Cellobiose is linked to nagE (relation type not given)
- alpha,alpha-Trehalose is linked to nagE (relation type not given)
- N-Acetylmuramate is linked to nagE (relation type not given)

## Genes
- ptsI (BKFM_00558): Phosphoenolpyruvate-protein phosphotransferase [K08483; EC 2.7.3.9]
- ptsH (BKFM_00447): HPr family phosphocarrier protein [K02784]
- ptsH (BKFM_00557): Phosphocarrier protein HPr [K02784]
- nagE (BKFM_00559): PTS glucose transporter subunit IIA [K02777; EC 2.7.1.-]
- nagE (BKFM_00830): PTS system N-acetylglucosamine-specific EIICBA component [K02804; EC 2.7.1.193]
- ptsG_1 (BKFM_00121): PTS system glucose-specific EIICBA component [K02791; EC 2.7.1.199, 2.7.1.208]
- ptsG_2 (BKFM_00644): PTS system glucose-specific EIICBA component [K02791; EC 2.7.1.199, 2.7.1.208]
- frwC (BKFM_00404): PTS fructose-like transporter subunit EIIC [K02770; EC 2.7.1.202]
- fruA (BKFM_00628): PTS system fructose-specific EIIABC component [K02770; EC 2.7.1.202]
- pfkB (BKFM_00629): 1-phosphofructokinase [K00882; EC 2.7.1.56]

This pathway is Phosphotransferase system (PTS) - Borrelia sp. HM.
KEGG pathway boq02060
Class: Environmental Information Processing > Membrane transport
